Propanoate degradation in Sulfurirhabdus autotrophica

Class: Organic acid metabolism. Proteins placed by automatic annotation (unreviewed entries).

Member: aconitate hydratase (EC 4.2.1.3); 2-methylisocitrate dehydratase (EC 4.2.1.99). Genes: EDC63_1225 (A0A4R3XX54)
  citrate = D-threo-isocitrate [RHEA:10336]
  (2S,3R)-3-hydroxybutane-1,2,3-tricarboxylate = 2-methyl-cis-aconitate + H2O [RHEA:17941]
